A KEGG organism pathway
Organism: Porphyromonas asaccharolytica (Prokaryotes > Bacteria > Bacteroidota > Porphyromonas)
Derived from the reference map by orthology, which does not show that the pathway is active here.

[Reaction sequence 1 (genes listed for only part of it)]
(1) Propanoyl-CoA => (S)-Methylmalonyl-CoA. Reaction R01859. No gene is listed for this step.
(2) (S)-Methylmalonyl-CoA <=> (R)-Methylmalonyl-CoA. (R)-Methylmalonyl-CoA <=> (S)-Methylmalonyl-CoA (R02765, EC 5.1.99.1). Catalysed by methylmalonyl-CoA/ethylmalonyl-CoA epimerase: Poras_0123.
(3) (R)-Methylmalonyl-CoA <=> Succinyl-CoA (R00833, EC 5.4.99.2). Catalysed by methylmalonyl-CoA mutase: Poras_0524, Poras_0525.

[Further reactions]
- Propanoyl-CoA <=> Propenoyl-CoA. Electron-transferring flavoprotein + Propanoyl-CoA <=> Reduced electron-transferring flavoprotein + Propenoyl-CoA (R04432, EC 1.3.8.1). Catalysed by butyryl-CoA dehydrogenase: Poras_0582.
- Propanoyl phosphate <=> Propanoyl-CoA. Propanoyl-CoA + Orthophosphate <=> Propanoyl phosphate + CoA (R00921, EC 2.3.1.8). Catalysed by phosphate acetyltransferase: Poras_1714.
- Enzyme N6-(dihydrolipoyl)lysine => Enzyme N6-(lipoyl)lysine. Enzyme N6-(dihydrolipoyl)lysine + NAD+ <=> Enzyme N6-(lipoyl)lysine + NADH + H+ (R07618, EC 1.8.1.4). Catalysed by dihydrolipoyl dehydrogenase: Poras_1362.
- Propanoate <=> Propanoyl phosphate. ATP + Propanoate <=> ADP + Propanoyl phosphate (R01353, EC 2.7.2.1). Catalysed by acetate kinase: Poras_1713.
- Methylglyoxal => Hydroxyacetone. Methylglyoxal + NADPH + H+ <=> Hydroxyacetone + NADP+ (R02528, EC 1.1.1.-). Catalysed by NADP-dependent alcohol dehydrogenase: Poras_1340.

The pathway described above: Propanoate metabolism - Porphyromonas asaccharolytica
KEGG pathway pah00640
Class: Metabolism > Carbohydrate metabolism
